Hydrogen sulfide biosynthesis in Pedobacter soli

Class: Sulfur metabolism. Proteins placed by automatic annotation (unreviewed entries).

Sub-pathway: sulfite from sulfate
Step 2 of 3: adenylyl-sulfate kinase (EC 2.7.1.25). Genes: SAMN04488024_102397 (A0A1G6MN24)
  adenosine 5'-phosphosulfate + ATP = 3'-phosphoadenylyl sulfate + ADP + H(+) [RHEA:24152]
